Organism: Umezawaea tangerina. Proteins placed by automatic annotation (unreviewed entries).

Sub-pathway: 2,5-dioxopentanoate from D-glucarate
Step 2 of 2: 5-dehydro-4-deoxyglucarate dehydratase (EC 4.2.1.41). Genes: CLV43_12440 (A0A2T0SA63)
  5-dehydro-4-deoxy-D-glucarate + H(+) = 2,5-dioxopentanoate + CO2 + H2O [RHEA:24608]

Pathway: D-glucarate degradation (carbohydrate acid metabolism) in Umezawaea tangerina.
